Pathway: Phenylalanine metabolism - Niabella insulamsoli
KEGG pathway nij00360
Organism: Niabella insulamsoli (Prokaryotes > Bacteria > Bacteroidota > Niabella)
Derived from the reference map by orthology, which does not show that the pathway is active here.
Only part of this genome's gene assignments is listed here.
Class: Metabolism > Amino acid metabolism

## Reactions
  Phenylpyruvate <=> L-Phenylalanine. L-Phenylalanine + 2-Oxoglutarate <=> Phenylpyruvate + L-Glutamate (R00694, EC 2.6.1.9). Catalysed by histidinol-phosphate aminotransferase: hisC (ABDK00_007255).
  L-Phenylalanine => 2-Phenylacetamide. L-Phenylalanine + Oxygen <=> 2-Phenylacetamide + CO2 (R00698, EC 1.11.1.21). Catalysed by catalase-peroxidase: katG (ABDK00_017425).
